Pathway: Efferocytosis - Shewanella livingstonensis
KEGG pathway slj04148
Organism: Shewanella livingstonensis (Prokaryotes > Bacteria > other Gammaproteobacteria > Shewanella)
Derived from the reference map by orthology, which does not show that the pathway is active here.
Class: Cellular Processes > Transport and catabolism

Genes
- EGC82_19335: type III PLP-dependent enzyme [K01581; EC 4.1.1.17]
- petA (EGC82_18850): ubiquinol-cytochrome c reductase iron-sulfur subunit [K00411; EC 7.1.1.8]
